Myo-inositol degradation into D-glucuronate in Bipolaris maydis C5

Class: Polyol metabolism. Proteins placed by automatic annotation (unreviewed entries).

Sub-pathway: D-glucuronate from myo-inositol
Step 1 of 1: inositol oxygenase (EC 1.13.99.1). Genes: COCHEDRAFT_1210210 (M2UQU2)
  myo-inositol + O2 = D-glucuronate + H2O + H(+) [RHEA:23696]
